Pathway: Biosynthesis of various other secondary metabolites - Pseudomyxococcus hansupus
KEGG pathway mym00997
Organism: Pseudomyxococcus hansupus (Prokaryotes > Bacteria > Myxococcota > Pseudomyxococcus)
Genes are placed on KEGG's reference pathway by orthology. The organism may not use every step.
Only part of this genome's gene assignments is listed here.
Class: Metabolism > Biosynthesis of other secondary metabolites

## Reactions
* Dimethylallyl diphosphate + Isopentenyl diphosphate <=> Diphosphate + Geranyl diphosphate (R01658, EC 2.5.1.1). Catalysed by geranylgeranyl diphosphate synthase, type I: A176_006087.
* Geranyl diphosphate + Isopentenyl diphosphate <=> Diphosphate + trans,trans-Farnesyl diphosphate (R02003, EC 2.5.1.10). Catalysed by geranylgeranyl diphosphate synthase, type I: A176_006087.
* trans,trans-Farnesyl diphosphate + Isopentenyl diphosphate <=> Diphosphate + Geranylgeranyl diphosphate (R02061, EC 2.5.1.29). Catalysed by geranylgeranyl diphosphate synthase, type I: A176_006087.
